L-valine biosynthesis in Sulfurimonas denitrificans DSM 1251

Class: Amino-acid biosynthesis. Proteins placed by automatic annotation (unreviewed entries).

Sub-pathway: L-valine from pyruvate
Step 1 of 4: acetolactate synthase (EC 2.2.1.6). Genes: Suden_1141 (Q30RG2), Suden_1140 (Q30RG3)
  2 pyruvate + H(+) = (2S)-2-acetolactate + CO2 [RHEA:25249]
Step 4 of 4: branched-chain-amino-acid transaminase (EC 2.6.1.42). Genes: ilvE (Suden_1877, Q30PD0)
  L-valine + 2-oxoglutarate = 3-methyl-2-oxobutanoate + L-glutamate [RHEA:24813]
  L-leucine + 2-oxoglutarate = 4-methyl-2-oxopentanoate + L-glutamate [RHEA:18321]
  L-isoleucine + 2-oxoglutarate = (S)-3-methyl-2-oxopentanoate + L-glutamate [RHEA:24801]
